# Folate biosynthesis - Alkalicoccobacillus gibsonii
KEGG pathway bgi00790
Organism: Alkalicoccobacillus gibsonii (Prokaryotes > Bacteria > Bacilli > Alkalicoccobacillus)
Genes are placed on KEGG's reference pathway by orthology. The organism may not use every step.
Class: Metabolism > Metabolism of cofactors and vitamins

[Tetrahydrofolate biosynthesis, GTP => THF (module M00126, complete in this genome)]
1) GTP => Formamidopyrimidine nucleoside triphosphate. GTP + H2O <=> Formamidopyrimidine nucleoside triphosphate (R00428, EC 3.5.4.16). Catalysed by GTP cyclohydrolase IA: BGM20_05110; GTP cyclohydrolase IB: BGM20_16725.
2) Formamidopyrimidine nucleoside triphosphate => 2,5-Diaminopyrimidine nucleoside triphosphate. Formamidopyrimidine nucleoside triphosphate + H2O <=> 2,5-Diaminopyrimidine nucleoside triphosphate + Formate (R05046, EC 3.5.4.16). Catalysed by GTP cyclohydrolase IA: BGM20_05110; GTP cyclohydrolase IB: BGM20_16725.
3) 2,5-Diaminopyrimidine nucleoside triphosphate <=> 2,5-Diamino-6-(5'-triphosphoryl-3',4'-trihydroxy-2'-oxopentyl)-amino-4-oxopyrimidine (R05048, EC 3.5.4.16). Catalysed by GTP cyclohydrolase IA: BGM20_05110; GTP cyclohydrolase IB: BGM20_16725.
4) 2,5-Diamino-6-(5'-triphosphoryl-3',4'-trihydroxy-2'-oxopentyl)-amino-4-oxopyrimidine => 7,8-Dihydroneopterin 3'-triphosphate. 7,8-Dihydroneopterin 3'-triphosphate + H2O <=> 2,5-Diamino-6-(5'-triphosphoryl-3',4'-trihydroxy-2'-oxopentyl)-amino-4-oxopyrimidine (R04639, EC 3.5.4.16). Catalysed by GTP cyclohydrolase IA: BGM20_05110; GTP cyclohydrolase IB: BGM20_16725.
5) 7,8-Dihydroneopterin 3'-triphosphate => Dihydroneopterin phosphate. Reaction R04638. No gene is listed for this step.
6) Dihydroneopterin phosphate => 7,8-Dihydroneopterin. Reaction R04621. No gene is listed for this step.
* Alternative to steps 5-6: 7,8-Dihydroneopterin 3'-triphosphate => 7,8-Dihydroneopterin. 7,8-Dihydroneopterin 3'-triphosphate + 3 H2O <=> 7,8-Dihydroneopterin + 3 Orthophosphate (R04620, EC 3.1.3.1). Catalysed by alkaline phosphatase: BGM20_19985, BGM20_17960; alkaline phosphatase D: BGM20_16360.
7) 7,8-Dihydroneopterin => 6-(Hydroxymethyl)-7,8-dihydropterin. 7,8-Dihydroneopterin <=> Glycolaldehyde + 6-(Hydroxymethyl)-7,8-dihydropterin (R03504, EC 4.1.2.25). Catalysed by 7,8-dihydroneopterin aldolase/epimerase/oxygenase: BGM20_15255.
8) 6-(Hydroxymethyl)-7,8-dihydropterin => 6-Hydroxymethyl-7,8-dihydropterin diphosphate. ATP + 6-(Hydroxymethyl)-7,8-dihydropterin <=> AMP + 6-Hydroxymethyl-7,8-dihydropterin diphosphate (R03503, EC 2.7.6.3). Catalysed by 2-amino-4-hydroxy-6-hydroxymethyldihydropteridine diphosphokinase: BGM20_15260.
9) From the product of step 7: 6-(Hydroxymethyl)-7,8-dihydropterin => Dihydropteroate. 6-(Hydroxymethyl)-7,8-dihydropterin + 4-Aminobenzoate <=> Dihydropteroate + H2O (R03066, EC 2.5.1.15). Catalysed by dihydropteroate synthase: BGM20_15250.
10) From the product of step 8: 6-Hydroxymethyl-7,8-dihydropterin diphosphate => Dihydropteroate. 6-Hydroxymethyl-7,8-dihydropterin diphosphate + 4-Aminobenzoate <=> Diphosphate + Dihydropteroate (R03067, EC 2.5.1.15). Catalysed by dihydropteroate synthase: BGM20_15250.
11) Dihydropteroate => Dihydrofolate. ATP + Dihydropteroate + L-Glutamate <=> ADP + Orthophosphate + Dihydrofolate (R02237, EC 6.3.2.12, 6.3.2.17). Catalysed by dihydrofolate synthase / folylpolyglutamate synthase: BGM20_07965.
12) Dihydrofolate <=> Tetrahydrofolate. Tetrahydrofolate + NAD+ <=> Dihydrofolate + NADH + H+ (R00936, EC 1.5.1.3). Catalysed by dihydrofolate reductase: BGM20_04605. Alternatively: Tetrahydrofolate + NADP+ <=> Dihydrofolate + NADPH + H+ (R00939, EC 1.5.1.3). Catalysed by dihydrofolate reductase: BGM20_04605.

[PreQ1 biosynthesis, GTP => 7-Aminomethyl-7-deazaguanine (module M00988, complete in this genome)]
1) GTP => Formamidopyrimidine nucleoside triphosphate. Reaction R00428 (BGM20_05110, BGM20_16725), as in step 1 of module M00126.
2) Formamidopyrimidine nucleoside triphosphate => 2,5-Diaminopyrimidine nucleoside triphosphate. Reaction R05046 (BGM20_05110, BGM20_16725), as in step 2 of module M00126.
3) 2,5-Diaminopyrimidine nucleoside triphosphate => 2,5-Diamino-6-(5'-triphosphoryl-3',4'-trihydroxy-2'-oxopentyl)-amino-4-oxopyrimidine. Reaction R05048 (BGM20_05110, BGM20_16725), as in step 3 of module M00126.
4) 2,5-Diamino-6-(5'-triphosphoryl-3',4'-trihydroxy-2'-oxopentyl)-amino-4-oxopyrimidine => 7,8-Dihydroneopterin 3'-triphosphate. Reaction R04639 (BGM20_05110, BGM20_16725), as in step 4 of module M00126.
5) 7,8-Dihydroneopterin 3'-triphosphate => 6-Carboxy-5,6,7,8-tetrahydropterin. 7,8-Dihydroneopterin 3'-triphosphate + H2O <=> 6-Carboxy-5,6,7,8-tetrahydropterin + Acetaldehyde + Triphosphate (R09959, EC 4.1.2.50). Catalysed by 6-pyruvoyltetrahydropterin/6-carboxytetrahydropterin synthase: BGM20_01205.
6) 6-Carboxy-5,6,7,8-tetrahydropterin => 7-Carboxy-7-carbaguanine. 6-Carboxy-5,6,7,8-tetrahydropterin <=> 7-Carboxy-7-carbaguanine + Ammonia (R10002, EC 4.3.99.3). Catalysed by 7-carboxy-7-deazaguanine synthase: BGM20_01210.
7) 7-Carboxy-7-carbaguanine => 7-Cyano-7-carbaguanine. 2 ATP + Ammonia + 7-Carboxy-7-carbaguanine <=> 2 AMP + 2 Diphosphate + 7-Cyano-7-carbaguanine (R09978, EC 6.3.4.20). Catalysed by 7-cyano-7-deazaguanine synthase: BGM20_01200.
8) 7-Cyano-7-carbaguanine => 7-Aminomethyl-7-carbaguanine. 7-Aminomethyl-7-carbaguanine + 2 NADP+ <=> 7-Cyano-7-carbaguanine + 2 NADPH + 2 H+ (R07605, EC 1.7.1.13). Catalysed by 7-cyano-7-deazaguanine reductase: BGM20_01215.

[Molybdenum cofactor biosynthesis, GTP => molybdenum cofactor (module M00880, complete in this genome)]
1) GTP => (8S)-3',8-Cyclo-7,8-dihydroguanosine 5'-triphosphate. GTP + S-Adenosyl-L-methionine + Reduced acceptor <=> (8S)-3',8-Cyclo-7,8-dihydroguanosine 5'-triphosphate + 5'-Deoxyadenosine + L-Methionine + Acceptor (R09394, EC 4.1.99.22). Catalysed by GTP 3',8-cyclase: BGM20_12560.
2) (8S)-3',8-Cyclo-7,8-dihydroguanosine 5'-triphosphate => Precursor Z. (8S)-3',8-Cyclo-7,8-dihydroguanosine 5'-triphosphate + H2O <=> Precursor Z + Diphosphate (R11372, EC 4.6.1.17). Catalysed by cyclic pyranopterin monophosphate synthase: BGM20_18105.
3) Precursor Z => Molybdopterin. Precursor Z + 2 Thiocarboxy-[sulfur-carrier protein] <=> Molybdopterin + 2 Sulfur-carrier protein (R09395, EC 2.8.1.12). Catalysed by molybdopterin synthase catalytic subunit: BGM20_01515.
4) Molybdopterin => Adenylated molybdopterin. ATP + Molybdopterin <=> Diphosphate + Adenylated molybdopterin (R09726, EC 2.7.7.75). Catalysed by molybdopterin adenylyltransferase: BGM20_08690.
5) Adenylated molybdopterin => Molybdoenzyme molybdenum cofactor. Adenylated molybdopterin + Molybdate <=> Molybdoenzyme molybdenum cofactor + AMP + H2O (R09735, EC 2.10.1.1). Catalysed by molybdopterin molybdotransferase: BGM20_01505.

[Further reactions]
* GTP => 2,5-Diamino-6-(5-phospho-D-ribosylamino)pyrimidin-4(3H)-one. GTP + 4 H2O <=> Formate + 2,5-Diamino-6-(5-phospho-D-ribosylamino)pyrimidin-4(3H)-one + 2 Orthophosphate (R00425, EC 3.5.4.25). Catalysed by 3,4-dihydroxy 2-butanone 4-phosphate synthase / GTP cyclohydrolase II: BGM20_05355.
* 7,8-Dihydroneopterin 3'-triphosphate => 6-Pyruvoyltetrahydropterin. 7,8-Dihydroneopterin 3'-triphosphate <=> 6-Pyruvoyltetrahydropterin + Triphosphate (R04286, EC 4.2.3.12). Catalysed by 6-pyruvoyltetrahydropterin/6-carboxytetrahydropterin synthase: BGM20_01205.
* 7,8-Dihydroneopterin => 7,8-Dihydroxanthopterin. 7,8-Dihydroneopterin + Oxygen <=> 7,8-Dihydroxanthopterin + Formate + Glycolaldehyde (R11037, EC 1.13.11.81). Catalysed by 7,8-dihydroneopterin aldolase/epimerase/oxygenase: BGM20_15255.
* 7,8-Dihydroneopterin <=> 7,8-Dihydromonapterin (R11073, EC 5.1.99.8). Catalysed by 7,8-dihydroneopterin aldolase/epimerase/oxygenase: BGM20_15255.
* Dihydrofolate <=> Folate. Dihydrofolate + NAD+ <=> Folate + NADH + H+ (R02235, EC 1.5.1.3). Catalysed by dihydrofolate reductase: BGM20_04605.
* Folate => Tetrahydrofolate. Tetrahydrofolate + 2 NAD+ <=> Folate + 2 NADH + 2 H+ (R00937, EC 1.5.1.3). Catalysed by dihydrofolate reductase: BGM20_04605.
* Tetrahydrofolate <=> THF-L-glutamate. ATP + Tetrahydrofolate + L-Glutamate <=> ADP + Orthophosphate + THF-L-glutamate (R00942, EC 6.3.2.17). Catalysed by dihydrofolate synthase / folylpolyglutamate synthase: BGM20_07965.
* Folate => Tetrahydrofolate. Tetrahydrofolate + 2 NADP+ <=> Folate + 2 NADPH + 2 H+ (R00940, EC 1.5.1.3). Catalysed by dihydrofolate reductase: BGM20_04605.
* Dihydrofolate <=> Folate. Dihydrofolate + NADP+ <=> Folate + NADPH + H+ (R02236, EC 1.5.1.3). Catalysed by dihydrofolate reductase: BGM20_04605.
* 7,8-Dihydrobiopterin => Tetrahydrobiopterin. Tetrahydrobiopterin + NADP+ <=> 7,8-Dihydrobiopterin + NADPH + H+ (R11765, EC 1.5.1.3). Catalysed by dihydrofolate reductase: BGM20_04605.
* 4-Amino-4-deoxychorismate => 4-Aminobenzoate. 4-Amino-4-deoxychorismate <=> 4-Aminobenzoate + Pyruvate (R05553, EC 4.1.3.38). Catalysed by 4-amino-4-deoxychorismate lyase: BGM20_15245.
* Chorismate => 4-Amino-4-deoxychorismate. Chorismate + 2 L-Glutamine + H2O <=> 4-Amino-4-deoxychorismate + 2 L-Glutamate + Ammonia (R12939, EC 2.6.1.123). Catalysed by 4-amino-4-deoxychorismate synthase (2-amino-4-deoxychorismate-forming) component II: BGM20_15240; 4-amino-4-deoxychorismate synthase (2-amino-4-deoxychorismate-forming) component I: BGM20_15235.
* THF-polyglutamate <=> THF-polyglutamate. ATP + THF-polyglutamate(n) + L-Glutamate <=> ADP + Orthophosphate + THF-polyglutamate(n+1) (R04241, EC 6.3.2.17). Catalysed by dihydrofolate synthase / folylpolyglutamate synthase: BGM20_07965.

[Modules complete in this genome]
* Tetrahydrofolate biosynthesis, GTP => THF (M00126)
* Molybdenum cofactor biosynthesis, GTP => molybdenum cofactor (M00880)
* PreQ1 biosynthesis, GTP => 7-Aminomethyl-7-deazaguanine (M00988)
